Organism: Cyanidioschyzon merolae
Source: MapMan bin assignment (Mercator4 X4, Ensembl Plants 39)

Genes assigned to this bin (1):
- CYME_CML210C (biotin synthetase)

MapMan bin: Coenzyme metabolism > biotin synthesis > biotin synthase
Identifier: 7.6.3
Parent bin: Coenzyme metabolism > biotin synthesis
